EMBL GEMs Halomonas elongata HEK1: Cell Envelope Biosynthesis
Organism: Halomonas elongata HEK1
108 reactions and 25 genes.
The model file names no subsystems; reactions are grouped by the subsystem or pathway that their identifiers have in BiGG, VMH, KEGG or MetaCyc, so a group may be only a fragment of its pathway.

- Acetoacetyl-ACP + H+ + NADPH <-> (3R)-3-Hydroxyacyl-[acyl-carrier protein] + NADP+ in the cytosol. 3-oxoacyl-[acyl-carrier-protein] reductase (n-C4:0) (EC 1.1.1.100), encoded by WP_065241591.1.
- (3R)-3-Hydroxyacyl-[acyl-carrier protein] -> But-2-enoyl-[acyl-carrier protein] + H2O in the cytosol. 3-hydroxyacyl-[acyl-carrier-protein] dehydratase (n-C4:0) (EC 4.2.1.58), encoded by WP_013331025.1.
- But-2-enoyl-[acyl-carrier protein] + H+ + NADPH -> Butyryl-ACP (n-C4:0ACP) + NADP+ in the cytosol. Enoyl-[acyl-carrier-protein] reductase (NADPH) (n-C4:0) (EC 2.3.1.86), no gene assigned.
- Butyryl-ACP (n-C4:0ACP) + H+ + Malonyl-[acyl-carrier protein] -> 3-Oxohexanoyl-[acyl-carrier protein] + Acyl carrier protein + CO2 in the cytosol. 3-oxoacyl-[acyl-carrier-protein] synthase (n-C6:0) (EC 2.3.1.86), encoded by WP_013331756.1.
- 3-Oxohexanoyl-[acyl-carrier protein] + H+ + NADPH <-> (R)-3-Hydroxyhexanoyl-[acyl-carrier protein] + NADP+ in the cytosol. 3-oxoacyl-[acyl-carrier-protein] reductase (n-C6:0) (EC 2.3.1.86), encoded by WP_065241591.1.
- (R)-3-Hydroxyhexanoyl-[acyl-carrier protein] -> H2O + Trans-Hex-2-enoyl-[acyl-carrier protein] in the cytosol. 3-hydroxyacyl-[acyl-carrier-protein] dehydratase (n-C6:0) (EC 4.2.1.59), encoded by WP_013331025.1.
- H+ + NADPH + Trans-Hex-2-enoyl-[acyl-carrier protein] -> Hexanoyl-ACP (n-C6:0ACP) + NADP+ in the cytosol. Enoyl-[acyl-carrier-protein] reductase (NADPH) (n-C6:0) (EC 2.3.1.86), no gene assigned.
- H+ + Hexanoyl-ACP (n-C6:0ACP) + Malonyl-[acyl-carrier protein] -> 3-Oxooctanoyl-[acyl-carrier protein] + Acyl carrier protein + CO2 in the cytosol. 3-oxoacyl-[acyl-carrier-protein] synthase (n-C8:0) (EC 2.3.1.86), encoded by WP_013331756.1.
- 3-Oxooctanoyl-[acyl-carrier protein] + H+ + NADPH <-> (R)-3-Hydroxyoctanoyl-[acyl-carrier protein] + NADP+ in the cytosol. 3-oxoacyl-[acyl-carrier-protein] reductase (n-C8:0) (EC 2.3.1.86), encoded by WP_065241591.1.
- (R)-3-Hydroxyoctanoyl-[acyl-carrier protein] -> H2O + Trans-Oct-2-enoyl-[acyl-carrier protein] in the cytosol. 3-hydroxyacyl-[acyl-carrier-protein] dehydratase (n-C8:0) (EC 4.2.1.59), encoded by WP_013331025.1.
- H+ + NADH + Trans-Oct-2-enoyl-[acyl-carrier protein] -> NAD+ + Octanoyl-ACP (n-C8:0ACP) in the cytosol. Enoyl-[acyl-carrier-protein] reductase (NADH) (n-C8:0) (EC 2.3.1.-), no gene assigned.
- H+ + Malonyl-[acyl-carrier protein] + Octanoyl-ACP (n-C8:0ACP) -> 3-Oxodecanoyl-[acyl-carrier protein] + Acyl carrier protein + CO2 in the cytosol. 3-oxoacyl-[acyl-carrier-protein] synthase (n-C10:0) (EC 2.3.1.86), encoded by WP_013331756.1.
- 3-Oxodecanoyl-[acyl-carrier protein] + H+ + NADPH <-> (R)-3-Hydroxydecanoyl-[acyl-carrier protein] + NADP+ in the cytosol. 3-oxoacyl-[acyl-carrier-protein] reductase (n-C10:0) (EC 2.3.1.86), encoded by WP_065241591.1.
- (R)-3-Hydroxydecanoyl-[acyl-carrier protein] -> H2O + Trans-Dec-2-enoyl-[acyl-carrier protein] in the cytosol. 3-hydroxyacyl-[acyl-carrier-protein] dehydratase (n-C10:0) (EC 4.2.1.59), encoded by WP_013331025.1.
- H+ + NADH + Trans-Dec-2-enoyl-[acyl-carrier protein] -> Decanoyl-ACP (n-C10:0ACP) + NAD+ in the cytosol. Enoyl-[acyl-carrier-protein] reductase (NADH) (n-C10:0) (EC 2.3.1.-), no gene assigned.
- Decanoyl-ACP (n-C10:0ACP) + H+ + Malonyl-[acyl-carrier protein] -> 3-Oxododecanoyl-[acyl-carrier protein] + Acyl carrier protein + CO2 in the cytosol. 3-oxoacyl-[acyl-carrier-protein] synthase (n-C12:0) (EC 2.3.1.86), encoded by WP_013331756.1.
- 3-Oxododecanoyl-[acyl-carrier protein] + H+ + NADPH <-> (R)-3-Hydroxydodecanoyl-[acyl-carrier protein] + NADP+ in the cytosol. 3-oxoacyl-[acyl-carrier-protein] reductase (n-C12:0) (EC 2.3.1.86), encoded by WP_065241591.1.
- (R)-3-Hydroxydodecanoyl-[acyl-carrier protein] -> H2O + Trans-Dodec-2-enoyl-[acyl-carrier protein] in the cytosol. 3-hydroxyacyl-[acyl-carrier-protein] dehydratase (n-C12:0) (EC 4.2.1.59), encoded by WP_013331025.1.
- H+ + NADH + Trans-Dodec-2-enoyl-[acyl-carrier protein] -> Dodecanoyl-ACP (n-C12:0ACP) + NAD+ in the cytosol. Enoyl-[acyl-carrier-protein] reductase (NADH) (n-C12:0) (EC 2.3.1.-), no gene assigned.
- Dodecanoyl-ACP (n-C12:0ACP) + H+ + Malonyl-[acyl-carrier protein] -> 3-Oxotetradecanoyl-[acyl-carrier protein] + Acyl carrier protein + CO2 in the cytosol. 3-oxoacyl-[acyl-carrier-protein] synthase (n-C14:0) (EC 2.3.1.86), encoded by WP_013331756.1.
- 3-Oxotetradecanoyl-[acyl-carrier protein] + H+ + NADPH <-> (R)-3-Hydroxytetradecanoyl-[acyl-carrier protein] + NADP+ in the cytosol. 3-oxoacyl-[acyl-carrier-protein] reductase (n-C14:0) (EC 2.3.1.86), encoded by WP_065241591.1.
- (R)-3-Hydroxytetradecanoyl-[acyl-carrier protein] -> H2O + Trans-Tetradec-2-enoyl-[acyl-carrier protein] in the cytosol. 3-hydroxyacyl-[acyl-carrier-protein] dehydratase (n-C14:0) (EC 4.2.1.59), encoded by WP_013331025.1.
- H+ + NADH + Trans-Tetradec-2-enoyl-[acyl-carrier protein] -> Myristoyl-ACP (n-C14:0ACP) + NAD+ in the cytosol. Enoyl-[acyl-carrier-protein] reductase (NADH) (n-C14:0) (EC 2.3.1.-), no gene assigned.
- H+ + Malonyl-[acyl-carrier protein] + Myristoyl-ACP (n-C14:0ACP) -> 3-Oxohexadecanoyl-[acyl-carrier protein] + Acyl carrier protein + CO2 in the cytosol. 3-oxoacyl-[acyl-carrier-protein] synthase (n-C16:0) (EC 2.3.1.86), encoded by WP_013331756.1.
- 3-Oxohexadecanoyl-[acyl-carrier protein] + H+ + NADPH <-> R-3-hydroxypalmitoyl-[acyl-carrier protein] + NADP+ in the cytosol. 3-oxoacyl-[acyl-carrier-protein] reductase (n-C16:0) (EC 2.3.1.86), encoded by WP_065241591.1.
- R-3-hydroxypalmitoyl-[acyl-carrier protein] -> H2O + Trans-Hexadec-2-enoyl-[acyl-carrier protein] in the cytosol. 3-hydroxyacyl-[acyl-carrier-protein] dehydratase (n-C16:0) (EC 4.2.1.59), encoded by WP_013331025.1.
- H+ + NADPH + Trans-Hexadec-2-enoyl-[acyl-carrier protein] -> NADP+ + Palmitoyl-ACP (n-C16:0ACP) in the cytosol. Enoyl-[acyl-carrier-protein] reductase (NADPH) (n-C16:0) (EC 1.3.1.10), no gene assigned.
- H+ + Malonyl-[acyl-carrier protein] + Palmitoyl-ACP (n-C16:0ACP) -> 3-Oxooctadecanoyl-[acyl-carrier protein] + Acyl carrier protein + CO2 in the cytosol. 3-oxoacyl-[acyl-carrier-protein] synthase (n-C18:0) (EC 2.3.1.41), encoded by WP_013331756.1.
- 3-Oxooctadecanoyl-[acyl-carrier protein] + H+ + NADPH <-> (R)-3-Hydroxyoctadecanoyl-[acyl-carrier protein] + NADP+ in the cytosol. 3-oxoacyl-[acyl-carrier-protein] reductase (n-C18:0) (EC 1.1.1.100), encoded by WP_065241591.1.
- (R)-3-Hydroxyoctadecanoyl-[acyl-carrier protein] -> H2O + Trans-octadec-2-enoyl-[acyl-carrier protein] in the cytosol. 3-hydroxyacyl-[acyl-carrier-protein] dehydratase (n-C18:0) (EC 4.2.1.61), encoded by WP_013331025.1.
- H+ + NADPH + Trans-octadec-2-enoyl-[acyl-carrier protein] -> NADP+ + Octadecanoyl-ACP (n-C18:0ACP) in the cytosol. Enoyl-[acyl-carrier-protein] reductase (NADPH) (n-C18:0) (EC 1.3.1.10), no gene assigned.
- Acyl carrier protein + ATP + Tetradecanoate (n-C14:0) -> AMP + Myristoyl-ACP (n-C14:0ACP) + Diphosphate in the cytosol. Acyl-[acyl-carrier-protein] synthetase (n-C14:0) (EC 6.2.1.20), encoded by WP_049786308.1.
- H2O + Myristoyl-ACP (n-C14:0ACP) -> Acyl carrier protein + H+ + Tetradecanoate (n-C14:0) in the cytosol. Fatty-acyl-ACP hydrolase (EC 3.1.2.14), encoded by WP_065240553.1.
- Acyl carrier protein + ATP + Tetradecenoate (n-C14:1) -> AMP + Diphosphate + Cis-tetradec-7-enoyl-[acyl-carrier protein] (n-C14:1) in the cytosol. Acyl-[acyl-carrier-protein] synthetase  (n-C14:1) (EC 6.2.1.20), encoded by WP_049786308.1.
- H+ + Malonyl-[acyl-carrier protein] + Cis-tetradec-7-enoyl-[acyl-carrier protein] (n-C14:1) -> 3-oxo-cis-palm-9-eoyl-[acyl-carrier protein] + Acyl carrier protein + CO2 in the cytosol. 3-oxoacyl-[acyl-carrier-protein] synthase (n-C16:1) (EC 2.3.1.41), no gene assigned.
- 3-oxo-cis-palm-9-eoyl-[acyl-carrier protein] + H+ + NADPH -> (R)-3-hydroxy-cis-palm-9-eoyl-[acyl-carrier protein] + NADP+ in the cytosol. 3-oxoacyl-[acyl-carrier-protein] reductase (n-C16:1) (EC 1.1.1.100), encoded by WP_065241591.1.
- (R)-3-hydroxy-cis-palm-9-eoyl-[acyl-carrier protein] -> H2O + Trans-3-cis-9-palmitoleoyl-[acyl-carrier protein] in the cytosol. 3-hydroxyacyl-[acyl-carrier-protein] dehydratase (n-C16:1) (EC 4.2.1.61), encoded by WP_013331025.1.
- H+ + NADPH + Trans-3-cis-9-palmitoleoyl-[acyl-carrier protein] -> Cis-hexadec-9-enoyl-[acyl-carrier protein] (n-C16:1) + NADP+ in the cytosol. Enoyl-[acyl-carrier-protein] reductase (NADPH) (n-C16:1) (EC 1.3.1.10), no gene assigned.
- H+ + Cis-hexadec-9-enoyl-[acyl-carrier protein] (n-C16:1) + Malonyl-[acyl-carrier protein] -> 3-oxo-cis-vacc-11-enoyl-[acyl-carrier protein] + Acyl carrier protein + CO2 in the cytosol. 3-oxoacyl-[acyl-carrier-protein] synthase (n-C18:1) (EC 2.3.1.179), encoded by WP_013331756.1.
- 3-oxo-cis-vacc-11-enoyl-[acyl-carrier protein] + H+ + NADPH -> (R)-3-hydroxy-cis-vacc-11-enoyl-[acyl-carrier protein] + NADP+ in the cytosol. 3-oxoacyl-[acyl-carrier-protein] reductase (n-C18:1) (EC 1.1.1.100), encoded by WP_065241591.1.
- (R)-3-hydroxy-cis-vacc-11-enoyl-[acyl-carrier protein] -> H2O + Trans-3-cis-11-vacceoyl-[acyl-carrier protein] in the cytosol. 3-hydroxyacyl-[acyl-carrier-protein] dehydratase (n-C18:1) (EC 4.2.1.61), encoded by WP_013331025.1.
- H+ + NADPH + Trans-3-cis-11-vacceoyl-[acyl-carrier protein] -> NADP+ + Cis-octadec-11-enoyl-[acyl-carrier protein] (n-C18:1) in the cytosol. Enoyl-[acyl-carrier-protein] reductase (NADPH) (n-C18:1) (EC 1.3.1.10), no gene assigned.
- Acyl carrier protein + ATP + Hexadecanoate (n-C16:0) -> AMP + Palmitoyl-ACP (n-C16:0ACP) + Diphosphate in the cytosol. Acyl-[acyl-carrier-protein] synthetase  (n-C16:0) (EC 6.2.1.20), encoded by WP_049786308.1.
- H2O + Palmitoyl-ACP (n-C16:0ACP) -> Acyl carrier protein + H+ + Hexadecanoate (n-C16:0) in the cytosol. Fatty-acyl-ACP hydrolase (EC 3.1.2.14), encoded by WP_065240553.1.
- Acyl carrier protein + ATP + Hexadecenoate (n-C16:1) -> AMP + Cis-hexadec-9-enoyl-[acyl-carrier protein] (n-C16:1) + Diphosphate in the cytosol. Acyl-[acyl-carrier-protein] synthetase  (n-C16:1), encoded by WP_049786308.1.
- H2O + Cis-hexadec-9-enoyl-[acyl-carrier protein] (n-C16:1) -> Acyl carrier protein + H+ + Hexadecenoate (n-C16:1) in the cytosol. Fatty-acyl-ACP hydrolase (EC 3.1.2.14), encoded by WP_065240553.1.
- Acyl carrier protein + ATP + Octadecenoate (n-C18:1) -> AMP + Cis-octadec-11-enoyl-[acyl-carrier protein] (n-C18:1) + Diphosphate in the cytosol. Acyl-[acyl-carrier-protein] synthetase  (n-C18:1), encoded by WP_049786308.1.
- Acyl carrier protein + ATP + Octadecanoate (n-C18:0) -> AMP + Octadecanoyl-ACP (n-C18:0ACP) + Diphosphate in the cytosol. Acyl-[acyl-carrier-protein] synthetase  (n-C18:0) (EC 6.2.1.20), encoded by WP_049786308.1.
- Acyl carrier protein + ATP + Dodecanoate (n-C12:0) -> AMP + Dodecanoyl-ACP (n-C12:0ACP) + Diphosphate in the cytosol. Acyl-[acyl-carrier-protein] synthetase  (n-C12:0) (EC 6.2.1.), encoded by WP_049786308.1.
- Dodecanoyl-ACP (n-C12:0ACP) + H2O -> Acyl carrier protein + Dodecanoate (n-C12:0) + H+ in the cytosol. Fatty-acyl-ACP hydrolase (EC 3.1.2.21), encoded by WP_065240553.1.
- Acyl carrier protein + ATP + Decanoate (n-C10:0) -> AMP + Decanoyl-ACP (n-C10:0ACP) + Diphosphate in the cytosol. Acyl-[acyl-carrier-protein] synthetase  (n-C10:0) (EC 6.2.1.20), encoded by WP_049786308.1.
- Decanoyl-ACP (n-C10:0ACP) + H2O -> Acyl carrier protein + Decanoate (n-C10:0) + H+ in the cytosol. Fatty-acyl-ACP hydrolase (EC 3.1.2.21), encoded by WP_065240553.1.
- Acyl carrier protein + ATP + Octanoate (n-C8:0) -> AMP + Octanoyl-ACP (n-C8:0ACP) + Diphosphate in the cytosol. Acyl-[acyl-carrier-protein] synthetase  (n-C8:0) (EC 6.2.1.), encoded by WP_049786308.1.
- H2O + Octanoyl-ACP (n-C8:0ACP) -> Acyl carrier protein + H+ + Octanoate (n-C8:0) in the cytosol. Fatty-acyl-ACP hydrolase (EC 3.1.2.21), encoded by WP_065240553.1.
- H2O + Cis-tetradec-7-enoyl-[acyl-carrier protein] (n-C14:1) -> Acyl carrier protein + H+ + Tetradecenoate (n-C14:1) in the cytosol. Fatty-acyl-ACP hydrolase (EC 3.1.2.14), encoded by WP_065240553.1.
- H+ + NADPH + Trans-Dodec-2-enoyl-[acyl-carrier protein] -> Dodecanoyl-ACP (n-C12:0ACP) + NADP+ in the cytosol. Enoyl-[acyl-carrier-protein] reductase (NADPH) (n-C12:0) (EC 2.3.1.86), no gene assigned.
- Trans-Dec-2-enoyl-[acyl-carrier protein] <-> Cis-dec-3-enoyl-[acyl-carrier protein] (n-C10:1) in the cytosol. Trans-2-decenoyl-ACP isomerase, encoded by WP_013331025.1.
- Cis-dec-3-enoyl-[acyl-carrier protein] (n-C10:1) + H+ + Malonyl-[acyl-carrier protein] -> 3-oxo-cis-dodec-5-enoyl-[acyl-carrier protein] + Acyl carrier protein + CO2 in the cytosol. 3-oxoacyl-[acyl-carrier-protein] synthase (n-C12:1) (EC 2.3.1.41), no gene assigned.
- 3-oxo-cis-dodec-5-enoyl-[acyl-carrier protein] + H+ + NADPH -> (R)-3-hydroxy-cis-dodec-5-enoyl-[acyl-carrier protein] + NADP+ in the cytosol. 3-oxoacyl-[acyl-carrier-protein] reductase (n-C12:1) (EC 1.1.1.100), encoded by WP_065241591.1.
- (R)-3-hydroxy-cis-dodec-5-enoyl-[acyl-carrier protein] -> H2O + Trans-3-cis-5-dodecenoyl-[acyl-carrier protein] in the cytosol. 3-hydroxyacyl-[acyl-carrier-protein] dehydratase (n-C12:1) (EC 4.2.1.61), encoded by WP_013331025.1.
- H+ + NADPH + Trans-3-cis-5-dodecenoyl-[acyl-carrier protein] -> Cis-dodec-5-enoyl-[acyl-carrier protein] (n-C12:1) + NADP+ in the cytosol. Enoyl-[acyl-carrier-protein] reductase (NADPH) (n-C12:1) (EC 1.3.1.10), no gene assigned.
- Cis-dodec-5-enoyl-[acyl-carrier protein] (n-C12:1) + H+ + Malonyl-[acyl-carrier protein] -> 3-oxo-cis-myristol-7-eoyl-[acyl-carrier protein] + Acyl carrier protein + CO2 in the cytosol. 3-oxoacyl-[acyl-carrier-protein] synthase (n-C14:1) (EC 2.3.1.41), no gene assigned.
- 3-oxo-cis-myristol-7-eoyl-[acyl-carrier protein] + H+ + NADPH -> (R)-3-hydroxy-cis-myristol-7-eoyl-[acyl-carrier protein] + NADP+ in the cytosol. 3-oxoacyl-[acyl-carrier-protein] reductase (n-C14:1) (EC 1.1.1.100), encoded by WP_065241591.1.
- (R)-3-hydroxy-cis-myristol-7-eoyl-[acyl-carrier protein] -> H2O + Trans-3-cis-7-myristoleoyl-[acyl-carrier protein] in the cytosol. 3-hydroxyacyl-[acyl-carrier-protein] dehydratase (n-C14:1) (EC 4.2.1.61), encoded by WP_013331025.1.
- H+ + NADPH + Trans-3-cis-7-myristoleoyl-[acyl-carrier protein] -> NADP+ + Cis-tetradec-7-enoyl-[acyl-carrier protein] (n-C14:1) in the cytosol. Enoyl-[acyl-carrier-protein] reductase (NADPH) (n-C14:1) (EC 1.3.1.10), no gene assigned.
- 2 D-Alanine + ATP <-> ADP + D-Alanyl-D-alanine + H+ + Phosphate in the cytosol. D-alanine-D-alanine ligase (reversible) (EC 6.3.2.4), encoded by WP_013331720.1.
- D-Alanyl-D-alanine + ATP + UDP-N-acetylmuramoyl-L-alanyl-D-gamma-glutamyl-meso-2,6-diaminopimelate -> ADP + H+ + Phosphate + UDP-N-acetylmuramoyl-L-alanyl-D-glutamyl-meso-2,6-diaminopimeloyl-D-alanyl-D-alanine in the cytosol. UDP-N-acetylmuramoyl-L-alanyl-D-glutamyl-meso-2,6-diaminopimeloyl-D-alanyl-D-alanine synthetase (EC 6.3.2.10), no gene assigned.
- Undecaprenyl phosphate + UDP-N-acetylmuramoyl-L-alanyl-D-glutamyl-meso-2,6-diaminopimeloyl-D-alanyl-D-alanine -> Undecaprenyl-diphospho-N-acetylmuramoyl-L-alanyl-D-glutamyl-meso-2,6-diaminopimeloyl-D-alanyl-D-alanine + UMP in the cytosol. Phospho-N-acetylmuramoyl-pentapeptide-transferase (meso-2,6-diaminopimelate) (EC 2.7.8.13), encoded by WP_013331714.1.
- UDP-N-acetyl-D-glucosamine + Undecaprenyl-diphospho-N-acetylmuramoyl-L-alanyl-D-glutamyl-meso-2,6-diaminopimeloyl-D-alanyl-D-alanine -> H+ + Undecaprenyl-diphospho-N-acetylmuramoyl-(N-acetylglucosamine)-L-ala-D-glu-meso-2,6-diaminopimeloyl-D-ala-D-ala + UDP in the cytosol. UDP-N-acetylglucosamine-N-acetylmuramyl-(pentapeptide)pyrophosphoryl-undecaprenol N-acetylglucosamine transferase (EC 2.4.1.227), encoded by WP_013331718.1.
- Undecaprenyl-diphospho-N-acetylmuramoyl-(N-acetylglucosamine)-L-ala-D-glu-meso-2,6-diaminopimeloyl-D-ala-D-ala [cytosol] <-> Undecaprenyl-diphospho-N-acetylmuramoyl-(N-acetylglucosamine)-L-ala-D-glu-meso-2,6-diaminopimeloyl-D-ala-D-ala [extracellular space]. PBP substrate translocator, no gene assigned.
- Ethanolamine -> Acetaldehyde + Ammonium in the cytosol. Ethanolamine ammonia-lyase (EC 4.3.1.7), no gene assigned.
- ATP [cytosol] + CoA [cytosol] + Decanoate (n-C10:0) [periplasm] + H+ [periplasm] -> AMP [cytosol] + Decanoyl-CoA (n-C10:0CoA) [cytosol] + H+ [cytosol] + Diphosphate [cytosol]. Fatty-acid-CoA ligase (decanoate transport via vectoral Co-A coupling), encoded by WP_065240618.1 or WP_065240807.1.
- ATP [cytosol] + CoA [cytosol] + Dodecanoate (n-C12:0) [periplasm] + H+ [periplasm] -> AMP [cytosol] + Dodecanoyl-CoA (n-C12:0CoA) [cytosol] + H+ [cytosol] + Diphosphate [cytosol]. Fatty-acid-CoA ligase (dodecanoate transport via vectoral Co-A coupling), encoded by WP_065240618.1 or WP_065240807.1.
- ATP [cytosol] + CoA [cytosol] + H+ [periplasm] + Tetradecanoate (n-C14:0) [periplasm] -> AMP [cytosol] + H+ [cytosol] + Diphosphate [cytosol] + Tetradecanoyl-CoA (n-C14:0CoA) [cytosol]. Fatty-acid-CoA ligase (tetradecanoate transport via vectoral Co-A coupling), encoded by WP_065240618.1 or WP_065240807.1.
- H2O + Tetradecanoyl-CoA (n-C14:0CoA) -> CoA + H+ + Tetradecanoate (n-C14:0) in the cytosol. Fatty-acid-CoA thioesterase (tetradecanoate) (EC 3.1.2.2), encoded by WP_013333744.1.
- ATP [cytosol] + CoA [cytosol] + H+ [periplasm] + Tetradecenoate (n-C14:1) [periplasm] -> AMP [cytosol] + H+ [cytosol] + Diphosphate [cytosol] + Tetradecenoyl-CoA (n-C14:1CoA) [cytosol]. Fatty-acid-CoA ligase (tetradecenoate transport via vectoral Co-A coupling), encoded by WP_065240618.1.
- ATP [cytosol] + CoA [cytosol] + H+ [periplasm] + Hexadecanoate (n-C16:0) [periplasm] -> AMP [cytosol] + H+ [cytosol] + Palmitoyl-CoA (n-C16:0CoA) [cytosol] + Diphosphate [cytosol]. Fatty-acid-CoA ligase (hexadecanoate transport via vectoral Co-A coupling), encoded by WP_065240618.1 or WP_065240807.1.
- H2O + Palmitoyl-CoA (n-C16:0CoA) -> CoA + H+ + Hexadecanoate (n-C16:0) in the cytosol. Fatty-acid-CoA thioesterase (hexadecanoate) (EC 3.1.2.22), encoded by WP_013333744.1.
- ATP [cytosol] + CoA [cytosol] + H+ [periplasm] + Hexadecenoate (n-C16:1) [periplasm] -> AMP [cytosol] + H+ [cytosol] + Hexadecenoyl-CoA (n-C16:1CoA) [cytosol] + Diphosphate [cytosol]. Fatty-acid-CoA ligase (hexadecenoate transport via vectoral Co-A coupling), encoded by WP_065240618.1.
- H2O + Hexadecenoyl-CoA (n-C16:1CoA) -> CoA + H+ + Hexadecenoate (n-C16:1) in the cytosol. Fatty-acid-CoA thioesterase (hexadecenoate), encoded by WP_013333744.1.
- ATP [cytosol] + CoA [cytosol] + H+ [periplasm] + Octadecanoate (n-C18:0) [periplasm] -> AMP [cytosol] + H+ [cytosol] + Diphosphate [cytosol] + Stearoyl-CoA (n-C18:0CoA) [cytosol]. Fatty-acid-CoA ligase (octadecanoate transport via vectoral Co-A coupling), encoded by WP_065240618.1.
- ATP [cytosol] + CoA [cytosol] + H+ [periplasm] + Octadecenoate (n-C18:1) [periplasm] -> AMP [cytosol] + H+ [cytosol] + Octadecenoyl-CoA (n-C18:1CoA) [cytosol] + Diphosphate [cytosol]. Fatty-acid-CoA ligase (octadecenoate transport via vectoral Co-A coupling), encoded by WP_065240618.1.
- ATP [cytosol] + CoA [cytosol] + H+ [periplasm] + Hexanoate (n-C6:0) [periplasm] -> AMP [cytosol] + H+ [cytosol] + Hexanoyl-CoA (n-C6:0CoA) [cytosol] + Diphosphate [cytosol]. Fatty-acid-CoA ligase (hexanoate transport via vectoral Co-A coupling), encoded by WP_065240618.1 or WP_065240807.1.
- ATP [cytosol] + CoA [cytosol] + H+ [periplasm] + Octanoate (n-C8:0) [periplasm] -> AMP [cytosol] + H+ [cytosol] + Octanoyl-CoA (n-C8:0CoA) [cytosol] + Diphosphate [cytosol]. Fatty-acid-CoA ligase (octanoate transport via vectoral Co-A coupling), encoded by WP_065240618.1 or WP_065240807.1.
- Acetyl-CoA + D-Glucosamine 1-phosphate -> N-Acetyl-D-glucosamine 1-phosphate + CoA + H+ in the cytosol. Glucosamine-1-phosphate N-acetyltransferase (EC 2.3.1.157), encoded by WP_082995329.1.
- N-Acetyl-D-glucosamine 1-phosphate + H+ + UTP -> Diphosphate + UDP-N-acetyl-D-glucosamine in the cytosol. UDP-N-acetylglucosamine diphosphorylase (EC 2.7.7.23), encoded by WP_082995329.1.
- UDP-N-acetyl-D-glucosamine + Undecaprenyl phosphate -> UMP + Undecaprenyl diphospho N-acetyl-glucosamine in the cytosol. UDP-N-acetylglucosamine:undecaprenylphosphate N-acetylglucosamine -1-phosphate transferase, no gene assigned.
- Phosphoenolpyruvate + UDP-N-acetyl-D-glucosamine -> Phosphate + UDP-N-acetyl-3-O-(1-carboxyvinyl)-D-glucosamine in the cytosol. UDP-N-acetylglucosamine 1-carboxyvinyltransferase (EC 2.5.1.7), encoded by WP_013331691.1.
- H+ + NADPH + UDP-N-acetyl-3-O-(1-carboxyvinyl)-D-glucosamine -> NADP+ + UDP-N-acetylmuramate in the cytosol. UDP-N-acetylenolpyruvoylglucosamine reductase (EC 1.3.1.98), encoded by WP_082995175.1.
- L-Alanine + ATP + UDP-N-acetylmuramate -> ADP + H+ + Phosphate + UDP-N-acetylmuramoyl-L-alanine in the cytosol. UDP-N-acetylmuramoyl-L-alanine synthetase (EC 6.3.2.8), encoded by WP_013331719.1.
- ATP + D-Glutamate + UDP-N-acetylmuramoyl-L-alanine -> ADP + H+ + Phosphate + UDP-N-acetylmuramoyl-L-alanyl-D-glutamate in the cytosol. UDP-N-acetylmuramoyl-L-alanyl-D-glutamate synthetase (EC 6.3.2.9), encoded by WP_065240850.1.
- Meso-2,6-Diaminoheptanedioate + ATP + UDP-N-acetylmuramoyl-L-alanyl-D-glutamate -> ADP + H+ + Phosphate + UDP-N-acetylmuramoyl-L-alanyl-D-gamma-glutamyl-meso-2,6-diaminopimelate in the cytosol. UDP-N-acetylmuramoyl-L-alanyl-D-glutamyl-meso-2,6-diaminopimelate synthetase (EC 6.3.2.13), encoded by WP_065240851.1.
- DTTP + D-Glucose 1-phosphate + H+ -> DTDPglucose + Diphosphate in the cytosol. Glucose-1-phosphate thymidylyltransferase (EC 2.7.7.24), no gene assigned.
- DTDPglucose -> DTDP-4-dehydro-6-deoxy-D-glucose + H2O in the cytosol. DTDPglucose 4,6-dehydratase (EC 4.2.1.46), encoded by WP_041602169.1.
- DTDP-4-dehydro-6-deoxy-D-glucose -> DTDP-4-dehydro-6-deoxy-L-mannose in the cytosol. DTDP-4-dehydrorhamnose 3,5-epimerase (EC 5.1.3.13), no gene assigned.
- DTDP-4-dehydro-6-deoxy-L-mannose + H+ + NADPH -> DTDP-L-rhamnose + NADP+ in the cytosol. DTDP-4-dehydrorhamnose reductase (EC 1.1.1.133), no gene assigned.
- D-Glucose 1-phosphate + H+ + UTP -> Diphosphate + UDPglucose in the cytosol. UTP-glucose-1-phosphate uridylyltransferase (irreversible) (EC 2.7.7.9), no gene assigned.
- H2O + 2 NAD+ + UDPglucose -> 3 H+ + 2 NADH + UDP-D-glucuronate in the cytosol. UDPglucose 6-dehydrogenase (EC 1.1.1.22), no gene assigned.
- D-Fructose 6-phosphate + L-Glutamine -> D-Glucosamine 6-phosphate + L-Glutamate in the cytosol. Glutamine-fructose-6-phosphate transaminase (EC 2.6.1.16), encoded by WP_041602565.1 or WP_065241840.1.
- D-Glucosamine 1-phosphate <-> D-Glucosamine 6-phosphate in the cytosol. Phosphoglucosamine mutase (EC 5.4.2.10), no gene assigned.
- D-Glutamate <-> L-Glutamate in the cytosol. Glutamate racemase (EC 5.1.1.3), encoded by WP_065240364.1.
- H2O + 1D-myo-Inositol 1-phosphate -> Myo-Inositol + Phosphate in the cytosol. Myo-inositol 1-phosphatase (EC 3.1.3.25), encoded by WP_013332297.1.
- H2O + Undecaprenyl diphosphate -> H+ + Phosphate + Undecaprenyl phosphate in the cytosol. Undecaprenyl-diphosphatase, encoded by WP_013331946.1 or WP_041602289.1.
- Undecaprenyl phosphate + Uridine 5''-diphospho-{beta}-4-deoxy-4-amino-L-arabinose -> Undecaprenyl phosphate-4-amino-4-deoxy-L-arabinose + UDP in the cytosol. Undecaprenyl phosphate 4-amino-4-deoxy L-arabinose synthase, no gene assigned.
- H2O + Undecaprenyl diphosphate -> H+ + Phosphate + Undecaprenyl phosphate in the extracellular space. Undecaprenyl-diphosphatase (periplasm), encoded by WP_041602289.1.
- Undecaprenyl phosphate [extracellular space] -> Undecaprenyl phosphate [cytosol]. Undecaprenyl phosphate transport (external to cytoplasm), no gene assigned.
- H2O + Undecaprenyl diphosphate -> H+ + Phosphate + Undecaprenyl phosphate in the periplasm. Undecaprenyl-diphosphatase (periplasm), encoded by WP_013331946.1 or WP_041602289.1.
- UDPgalactose -> UDP-D-galacto-1,4-furanose in the cytosol. UDPgalactopyranose mutase (EC 5.4.99.9), encoded by WP_065241486.1.